Organism: Rattus norvegicus (translated from human by orthology)
Evidence: text mining, prediction, high-throughput screens or automatic expansion of pathway diagrams; not curated as such by hand

Text-mined or predicted regulation:
Myc (Myc proto-oncogene protein) induces transcription of [this gene product] [ExTRI; PMID 17287852]
Smad7 induces transcription of [this gene product] [ExTRI; PMID 10878024]
Transcription factors without a cited paper, each regulates transcription of [this gene product]: Fos [PAZAR, DoRothEA confidence D]; Tal1 [ENCODE-proximal]

Target: Spta1
Identifier: D4A678